A KEGG organism pathway
Organism: Prunus mume (Japanese apricot) (Eukaryotes > Plants > Eudicots > Rose family)
The steps and any description are KEGG's general ones. This genome's genes are matched to them by orthology.

Genes
  LCB1 (103320363): long chain base biosynthesis protein 1 [K00654; EC 2.3.1.50]
  103330276: long chain base biosynthesis protein 2a-like [K00654; EC 2.3.1.50]
  103338231: long chain base biosynthesis protein 2a [K00654; EC 2.3.1.50]
  103338803: serine/threonine-protein phosphatase 2A 65 kDa regulatory subunit [K03456]
  103341455: serine/threonine-protein phosphatase 2A 65 kDa regulatory subunit [K03456]
  103320538: serine/threonine protein phosphatase 2A 55 kDa regulatory subunit [K04354]
  103327729: serine/threonine protein phosphatase 2A 55 kDa regulatory subunit [K04354]
  103343111: serine/threonine protein phosphatase 2A 55 kDa regulatory subunit [K04354]
  LOC103321463 (103321463): serine/threonine-protein phosphatase PP2A catalytic subunit [K04382; EC 3.1.3.16]
  LOC103338060 (103338060): serine/threonine-protein phosphatase PP2A-2 catalytic subunit [K04382; EC 3.1.3.16]
  LOC103338268 (103338268): serine/threonine-protein phosphatase PP2A catalytic subunit [K04382; EC 3.1.3.16]
  PP2A-4 (103339615): serine/threonine-protein phosphatase PP2A catalytic subunit [K04382; EC 3.1.3.16]
  103331440: 3-dehydrosphinganine reductase TSC10A-like [K04708; EC 1.1.1.102]
  103344063: 3-dehydrosphinganine reductase TSC10A-like [K04708; EC 1.1.1.102]
  103344249: 3-dehydrosphinganine reductase TSC10A-like [K04708; EC 1.1.1.102]
  103318702: serine/threonine protein phosphatase 2A regulatory subunit B''beta-like [K11583]
  FASS (103322941): probable serine/threonine-protein phosphatase 2A regulatory subunit B'' subunit TON2 [K11583]
  103334448: serine/threonine protein phosphatase 2A regulatory subunit B''beta isoform X1 [K11583]
  103320024: serine/threonine protein phosphatase 2A 57 kDa regulatory subunit B' iota isoform [K11584]
  103321961: serine/threonine protein phosphatase 2A 57 kDa regulatory subunit B' theta isoform-like [K11584]
  103321963: serine/threonine protein phosphatase 2A 57 kDa regulatory subunit B' theta isoform-like [K11584]
  103329324: serine/threonine protein phosphatase 2A 59 kDa regulatory subunit B' gamma isoform-like [K11584]
  103329725: serine/threonine protein phosphatase 2A 57 kDa regulatory subunit B' theta isoform-like [K11584]
  103332305: serine/threonine protein phosphatase 2A 57 kDa regulatory subunit B' beta isoform [K11584]
  103334863: serine/threonine protein phosphatase 2A 57 kDa regulatory subunit B' beta isoform-like [K11584]
  103339813: serine/threonine protein phosphatase 2A 57 kDa regulatory subunit B' beta isoform [K11584]
  103340989: serine/threonine protein phosphatase 2A 57 kDa regulatory subunit B' iota isoform-like [K11584]
  103318985: non-lysosomal glucosylceramidase [K17108; EC 3.2.1.45]
  103324329: non-lysosomal glucosylceramidase [K17108; EC 3.2.1.45]

Name of this pathway: Cornified envelope formation - Prunus mume (Japanese apricot)
KEGG pathway pmum04382
Class: Organismal Systems > Development and regeneration
